Cysteine and methionine metabolism - Jeotgalibacillus sp. 10bf12
KEGG pathway jeb00270
Organism: Jeotgalibacillus sp. 10bf12
The steps and any description are KEGG's general ones. This genome's genes are matched to them by orthology.
Only part of this genome's gene assignments is listed here.
Class: Metabolism > Amino acid metabolism

[Reactions]
  L-Methionine => S-Adenosyl-L-methionine. Orthophosphate + Diphosphate + S-Adenosyl-L-methionine <=> ATP + L-Methionine + H2O (R00177, EC 2.5.1.6). Catalysed by S-adenosylmethionine synthetase: metK (DH10bf12_16100).
  5'-Methylthioadenosine => 5-Methylthio-D-ribose. 5'-Methylthioadenosine + H2O <=> Adenine + 5-Methylthio-D-ribose (R01401, EC 3.2.2.9). Catalysed by adenosylhomocysteine nucleosidase: mtnN (DH10bf12_14635).
  L-Cystathionine => L-Homocysteine. L-Cystathionine + H2O <=> L-Homocysteine + Ammonia + Pyruvate (R01286, EC 4.4.1.13). Catalysed by cysteine-S-conjugate beta-lyase: metC (DH10bf12_07350).
  S-Adenosyl-L-homocysteine => S-Ribosyl-L-homocysteine. S-Adenosyl-L-homocysteine + H2O <=> S-Ribosyl-L-homocysteine + Adenine (R00194, EC 3.2.2.9). Catalysed by adenosylhomocysteine nucleosidase: mtnN.
  L-Homocysteine => L-Methionine. S-Methyl-L-methionine + L-Homocysteine <=> 2 L-Methionine (R11063, EC 2.1.1.10). Catalysed by homocysteine S-methyltransferase: mmuM (DH10bf12_03445).
  L-Cysteine <=> Pyruvate. L-Cysteine + H2O <=> Hydrogen sulfide + Pyruvate + Ammonia (R00782, EC 4.4.1.13). Catalysed by cysteine-S-conjugate beta-lyase: metC.
  L-Cystine => Thiocysteine. L-Cystine + H2O <=> Pyruvate + Ammonia + Thiocysteine (R02408, EC 4.4.1.13). Catalysed by cysteine-S-conjugate beta-lyase: metC.
